A KEGG organism pathway
Organism: Brassica oleracea (wild cabbage) (Eukaryotes > Plants > Eudicots > Mustard family)
The steps and any description are KEGG's general ones. This genome's genes are matched to them by orthology.

## Genes
* 106334462: ATP-binding cassette, subfamily A (ABC1), member 3 [K05643]
* 106312325: ATP-binding cassette, subfamily B (MDR/TAP), member 10 [K05657]
* 106294666: ABC transporter B family member 13 [K05658; EC 7.6.2.2]
* 106297773: ABC transporter B family member 5-like [K05658; EC 7.6.2.2]
* 106300025: ABC transporter B family member 21 [K05658; EC 7.6.2.2]
* 106301178: ABC transporter B family member 9 [K05658; EC 7.6.2.2]
* 106301757: ABC transporter B family member 2-like [K05658; EC 7.6.2.2]
* 106302255: ABC transporter B family member 22-like isoform X1 [K05658; EC 7.6.2.2]
* 106302413: LOW QUALITY PROTEIN: ABC transporter B family member 5-like [K05658; EC 7.6.2.2]
* 106305409: putative ABC transporter B family member 8 [K05658; EC 7.6.2.2]
* 106305741: ABC transporter B family member 19 [K05658; EC 7.6.2.2]
* 106306487: ABC transporter B family member 15 [K05658; EC 7.6.2.2]
* 106307625: ABC transporter B family member 2 [K05658; EC 7.6.2.2]
* 106312981: LOW QUALITY PROTEIN: ABC transporter B family member 7-like [K05658; EC 7.6.2.2]
* 106314085: ABC transporter B family member 22-like [K05658; EC 7.6.2.2]
* 106318533: ABC transporter B family member 19-like [K05658; EC 7.6.2.2]
* 106320099: ABC transporter B family member 4-like [K05658; EC 7.6.2.2]
* 106320855: ABC transporter B family member 11-like [K05658; EC 7.6.2.2]
* 106322837: ABC transporter B family member 15-like [K05658; EC 7.6.2.2]
* 106334658: ABC transporter B family member 1 [K05658; EC 7.6.2.2]
* 106334669: ABC transporter B family member 6 [K05658; EC 7.6.2.2]
* 106337189: ABC transporter B family member 4 [K05658; EC 7.6.2.2]
* 106341093: ABC transporter B family member 6 [K05658; EC 7.6.2.2]
* 106341942: ABC transporter B family member 20 isoform X1 [K05658; EC 7.6.2.2]
* 106342220: ABC transporter B family member 1 [K05658; EC 7.6.2.2]
* 106342610: ABC transporter B family member 4-like [K05658; EC 7.6.2.2]
* 106343269: ABC transporter B family member 11 [K05658; EC 7.6.2.2]
* 106344305: ABC transporter B family member 10 [K05658; EC 7.6.2.2]
* 106304932: ABC transporter B family member 23, mitochondrial [K05662]
* 106301294: ATP-binding cassette, subfamily C (CFTR/MRP), member 10 [K05674]
* 106294518: ABC transporter G family member 4 [K05681]
* 106295145: ABC transporter G family member 9 [K05681]
* 106295925: ABC transporter G family member 14-like [K05681]
* 106296955: ABC transporter G family member 18-like [K05681]
* 106297013: ABC transporter G family member 13 [K05681]
* 106297080: ABC transporter G family member 25-like [K05681]
* 106300438: ABC transporter G family member 12 [K05681]
* 106300716: ABC transporter G family member 25 [K05681]
* 106302181: ABC transporter G family member 21 [K05681]
* 106304574: ABC transporter G family member 9-like isoform X1 [K05681]
* 106310164: ABC transporter G family member 20 [K05681]
* 106310492: ABC transporter G family member 26 [K05681]
* 106311891: ABC transporter G family member 18-like [K05681]
* 106312816: ABC transporter G family member 11-like [K05681]
* 106317969: ABC transporter G family member 23 [K05681]
* 106318154: ABC transporter G family member 6 [K05681]
* 106318980: ABC transporter G family member 22 [K05681]
* 106319349: ABC transporter G family member 25-like [K05681]
* 106320153: ABC transporter G family member 11 [K05681]
* 106322481: ABC transporter G family member 8 [K05681]
* 106325091: ABC transporter G family member 21-like isoform X1 [K05681]
* 106327508: ABC transporter G family member 7 isoform X1 [K05681]
* 106327845: ABC transporter G family member 22-like [K05681]
* 106335157: ABC transporter G family member 10 [K05681]
* 106335910: ABC transporter G family member 5 [K05681]
* 106336565: ABC transporter G family member 2-like [K05681]
* 106337265: ABC transporter G family member 27 isoform X1 [K05681]
* 106340383: ABC transporter G family member 19-like [K05681]
* 106340523: ABC transporter G family member 18-like [K05681]
* 106341504: ABC transporter G family member 16 [K05681]
* 106341654: ABC transporter G family member 17 [K05681]
* 106341919: ABC transporter G family member 1 [K05681]
* 106342380: ABC transporter G family member 19-like [K05681]
* 106343318: ABC transporter G family member 14 [K05681]
* 106343496: ABC transporter G family member 15 isoform X1 [K05681]
* 106294496: ATP-binding cassette, subfamily G (WHITE), member 2, PDR [K08711]
* 106294497: ATP-binding cassette, subfamily G (WHITE), member 2, PDR [K08711]
* 106295053: ATP-binding cassette, subfamily G (WHITE), member 2, PDR [K08711]
* 106298592: ATP-binding cassette, subfamily G (WHITE), member 2, PDR [K08711]
* 106298839: ATP-binding cassette, subfamily G (WHITE), member 2, PDR [K08711]
* 106300313: ATP-binding cassette, subfamily G (WHITE), member 2, PDR [K08711]
* 106303271: ATP-binding cassette, subfamily G (WHITE), member 2, PDR [K08711]
* 106304586: ATP-binding cassette, subfamily G (WHITE), member 2, PDR [K08711]
* 106312799: ATP-binding cassette, subfamily G (WHITE), member 2, PDR [K08711]
* 106320503: ATP-binding cassette, subfamily G (WHITE), member 2, PDR [K08711]
* 106320506: ATP-binding cassette, subfamily G (WHITE), member 2, PDR [K08711]
* 106328804: ATP-binding cassette, subfamily G (WHITE), member 2, PDR [K08711]
* 106332126: ATP-binding cassette, subfamily G (WHITE), member 2, PDR [K08711]
* 106336780: ATP-binding cassette, subfamily G (WHITE), member 2, PDR [K08711]
* 106336798: ATP-binding cassette, subfamily G (WHITE), member 2, PDR [K08711]
* 106337551: ATP-binding cassette, subfamily G (WHITE), member 2, PDR [K08711]
* 106341747: ATP-binding cassette, subfamily G (WHITE), member 2, PDR [K08711]
* 106342196: ATP-binding cassette, subfamily G (WHITE), member 2, PDR [K08711]
* 106343447: ATP-binding cassette, subfamily G (WHITE), member 2, PDR [K08711]
* 106306146: ATP-binding cassette, subfamily D (ALD), peroxisomal ABC transporter [K25819; EC 7.6.2.4]
* 106335050: ATP-binding cassette, subfamily D (ALD), peroxisomal ABC transporter [K25819; EC 7.6.2.4]

The pathway described above: ABC transporters - Brassica oleracea (wild cabbage)
KEGG pathway boe02010
Class: Environmental Information Processing > Membrane transport
